Organism: Callithrix jacchus

Receptors in cell-cell communication lists:
LRP1: listed by ConnectomeDB2025; inferred from the human pair; PMID 8824219
SDC4: listed by ConnectomeDB2025; inferred from the human pair; PMID 8621465
VLDLR: listed by ConnectomeDB2025; inferred from the human pair; PMID 11278667

Ligand: TFPI